Organism: Tripterygium wilfordii
Source: MapMan bin assignment (PLAZA 5.0)

Component VPS20 (2):
TWI75G0304, TWI79G0936

Component VPS32/SNF7 (4):
TWI34G0255, TWI63G1284, TWI34G0555, TWI32G1212

Component VPS2/CHMP2 (5):
TWI12G1338, TWI15G0204, TWI34G1673, TWI63G0377, TWI75G1310

Component VPS24 (3):
TWI31G0037, TWI63G1596, TWI79G0911

Associated component VPS46/CHMP1 (3):
TWI59G0167, TWI14G0861, TWI14G1189

Associated component VPS60 (2):
TWI63G0716, TWI38G0789

Associated component FREE1 (2):
TWI12G0893, TWI36G1632

Regulatory component PROS (1):
TWI53G2082

MapMan bin: Vesicle trafficking > endocytic trafficking > ESCRT-mediated sorting > ESCRT-III complex
Identifier: 22.4.1.3
Parent bin: Vesicle trafficking > endocytic trafficking > ESCRT-mediated sorting
Child terms with annotated genes: Vesicle trafficking > endocytic trafficking > ESCRT-mediated sorting > ESCRT-III complex > component VPS20 (2); Vesicle trafficking > endocytic trafficking > ESCRT-mediated sorting > ESCRT-III complex > component VPS32/SNF7 (4); Vesicle trafficking > endocytic trafficking > ESCRT-mediated sorting > ESCRT-III complex > component VPS2/CHMP2 (5); Vesicle trafficking > endocytic trafficking > ESCRT-mediated sorting > ESCRT-III complex > component VPS24 (3); Vesicle trafficking > endocytic trafficking > ESCRT-mediated sorting > ESCRT-III complex > associated component VPS46/CHMP1 (3); Vesicle trafficking > endocytic trafficking > ESCRT-mediated sorting > ESCRT-III complex > associated component VPS60 (2); Vesicle trafficking > endocytic trafficking > ESCRT-mediated sorting > ESCRT-III complex > associated component FREE1 (2); Vesicle trafficking > endocytic trafficking > ESCRT-mediated sorting > ESCRT-III complex > regulatory component PROS (1)
